Two-component system - Microlunatus sp. Gsoil 973
KEGG pathway micg02020
Organism: Microlunatus sp. Gsoil 973 (Prokaryotes > Bacteria > Actinomycetota > Microlunatus)
Derived from the reference map by orthology, which does not show that the pathway is active here.
Class: Environmental Information Processing > Signal transduction

Interactions and regulation (reference wiring, genes placed by orthology):
Orthophosphate is linked to GJV80_14010 [senX3] (relation type not given).
GJV80_14010 [senX3] activates GJV80_14005 [regX3] by phosphorylation.
GJV80_14005 [regX3] induces expression of phoA, pstS and GJV80_14010 [senX3].
GJV80_21950 [desK] activates GJV80_21955 [desR] by phosphorylation.
GJV80_07370 [liaR] induces expression of GJV80_07370 [liaR].
GJV80_19485 [mprB] activates GJV80_19490 [mprA] by phosphorylation.
GJV80_19490 [mprA] induces expression of GJV80_12130 [pepD]/GJV80_15570 [pepD]/GJV80_18885 [pepD].
CO is linked to GJV80_08500 [devS]/GJV80_11625 [devS]/GJV80_17385 [devS] (relation type not given).
GJV80_08500 [devS]/GJV80_11625 [devS]/GJV80_17385 [devS] activates GJV80_08495 [devR]/GJV80_11630 [devR] by phosphorylation.
Nitric oxide is linked to GJV80_08500 [devS]/GJV80_11625 [devS]/GJV80_17385 [devS] (relation type not given).
GJV80_04285 [mtrB] activates GJV80_04280 [mtrA] by phosphorylation.
GJV80_04280 [mtrA] induces expression of dnaA.
GJV80_01635 [glnD] activates GJV80_01640 [glnB].
The complex of GJV80_17835 [cheA] + GJV80_17825 [mcp] + GJV80_17830 [cheW]/GJV80_17855 [cheW] activates GJV80_17840 [cheB] by phosphorylation.
GJV80_17840 [cheB] inhibits GJV80_17825 [mcp] by demethylation.
GJV80_09715 [cheR]/GJV80_17845 [cheR] activates GJV80_17825 [mcp] by methylation.
GJV80_21410 [vanSAc] activates GJV80_21415 [vanRAc] by phosphorylation.
GJV80_21415 [vanRAc] induces expression of GJV80_21420 [vanY] and GJV80_19675 [vanW].

Genes:
phoA (GJV80_13480): alkaline phosphatase [K01077; EC 3.1.3.1]
GJV80_14010: two-component sensor histidine kinase [K07768; EC 2.7.13.3]
GJV80_14005: response regulator [K07776]
pstS (GJV80_14020): phosphate ABC transporter substrate-binding protein PstS [K02040]
GJV80_03250: heme A synthase [K02259; EC 1.17.99.9]
GJV80_19485: HAMP domain-containing protein [K07653; EC 2.7.13.3]
GJV80_19490: response regulator [K07669]
GJV80_12130: PDZ domain-containing protein [K08372; EC 3.4.21.-]
GJV80_15570: PDZ domain-containing protein [K08372; EC 3.4.21.-]
GJV80_18885: PDZ domain-containing protein [K08372; EC 3.4.21.-]
GJV80_04285: HAMP domain-containing protein [K07654; EC 2.7.13.3]
GJV80_04280: response regulator [K07670]
dnaA (GJV80_18775): chromosomal replication initiator protein DnaA [K02313]
GJV80_21410: HAMP domain-containing protein [K18351; EC 2.7.13.3]
GJV80_21415: response regulator [K18352]
GJV80_21420: peptidase M15 [K07260; EC 3.4.17.14]
GJV80_19675: vancomycin resistance protein [K18346]
GJV80_11280: NAD-dependent malic enzyme [K00027; EC 1.1.1.38]
GJV80_17875: NAD-dependent malic enzyme [K00027; EC 1.1.1.38]
GJV80_14430: nitrate reductase subunit alpha [K00370; EC 1.7.5.1, 1.7.99.-]
narH (GJV80_14435): nitrate reductase subunit beta [K00371; EC 1.7.5.1, 1.7.99.-]
narI (GJV80_14445): respiratory nitrate reductase subunit gamma [K00374; EC 1.7.5.1, 1.7.99.-]
narJ (GJV80_14440): nitrate reductase molybdenum cofactor assembly chaperone [K00373]
frdA (GJV80_03970): fumarate reductase (quinol) flavoprotein subunit [K00244; EC 1.3.5.1]
GJV80_03975: succinate dehydrogenase/fumarate reductase iron-sulfur subunit [K00245; EC 1.3.5.1]
GJV80_03980: fumarate reductase subunit C [K00246]
GJV80_03985: fumarate reductase subunit D [K00247]
GJV80_21285: sensor histidine kinase [K07675; EC 2.7.13.3]
GJV80_21950: sensor histidine kinase [K07778; EC 2.7.13.3]
GJV80_21955: response regulator [K07693]
GJV80_07370: DNA-binding response regulator [K11618]
GJV80_08500: GAF domain-containing protein [K07682; EC 2.7.13.3]
GJV80_11625: GAF domain-containing protein [K07682; EC 2.7.13.3]
GJV80_17385: GAF domain-containing protein [K07682; EC 2.7.13.3]
GJV80_08495: response regulator [K07695]
GJV80_11630: response regulator [K07695]
GJV80_11340: Flp family type IVb pilin [K02651]
GJV80_19030: hypothetical protein [K02651]
cpaB (GJV80_11355): Flp pilus assembly protein CpaB [K02279]
GJV80_11360: AAA family ATPase [K02282]
GJV80_15470: TadA family conjugal transfer-associated ATPase [K02283; EC 7.4.2.8]
GJV80_19015: secretion protein [K02283; EC 7.4.2.8]
GJV80_11370: type II secretion system protein F [K12510]
GJV80_15465: pilus assembly protein TadB [K12510]
GJV80_19020: hypothetical protein [K12510]
GJV80_11375: type II secretion system F family protein [K12511]
GJV80_15460: hypothetical protein [K12511]
GJV80_19025: hypothetical protein [K12511]
GJV80_01635: [protein-PII] uridylyltransferase [K00990; EC 2.7.7.59]
GJV80_01640: P-II family nitrogen regulator [K04751]
GJV80_04485: glutamine synthetase [K01915; EC 6.3.1.2]
glnA (GJV80_11865): type I glutamate--ammonia ligase [K01915; EC 6.3.1.2]
GJV80_11945: glutamine synthetase [K01915; EC 6.3.1.2]
GJV80_23000: glutamine synthetase [K01915; EC 6.3.1.2]
GJV80_05515: acetyl-CoA C-acyltransferase [K00626; EC 2.3.1.9]
GJV80_09715: PAS domain-containing protein [K00575; EC 2.1.1.80]
GJV80_17845: hypothetical protein [K00575; EC 2.1.1.80]
GJV80_17825: HAMP domain-containing protein [K03406]
GJV80_17830: hypothetical protein [K03408]
GJV80_17855: hypothetical protein [K03408]
GJV80_17835: response regulator [K03407; EC 2.7.13.3]
GJV80_17840: response regulator [K03412; EC 3.1.1.61, 3.5.1.44]
GJV80_02530: response regulator [K11443]
GJV80_15565: cyclic nucleotide-binding domain-containing protein [K10914]
GJV80_19245: cytochrome ubiquinol oxidase subunit I [K00425; EC 7.1.1.7]
cydB (GJV80_19240): cytochrome d ubiquinol oxidase subunit II [K00426; EC 7.1.1.7]
GJV80_08270: hypothetical protein [K25307; EC 3.1.3.48]
GJV80_19540: low molecular weight phosphotyrosine protein phosphatase [K25307; EC 3.1.3.48]
